SLITRK2
Organism: Equus caballus

Ligands in cell-cell communication lists:
1. PTPRD: listed by ConnectomeDB2025; inferred from the human pair; PMID 23345436, 25989451
2. PTPRS: listed by ConnectomeDB2025; inferred from the human pair; PMID 23345436